Pathway: Glycolysis / Gluconeogenesis - Streptomyces nojiriensis
KEGG pathway snf00010
Organism: Streptomyces nojiriensis (Prokaryotes > Bacteria > Actinomycetota > Streptomyces)
The steps and any description are KEGG's general ones. This genome's genes are matched to them by orthology.
Only part of this genome's gene assignments is listed here.
Class: Metabolism > Carbohydrate metabolism

[Glycolysis (Embden-Meyerhof pathway), glucose => pyruvate (module M00001, complete in this genome)]
Step 1: alpha-D-Glucose => alpha-D-Glucose 6-phosphate. ATP + alpha-D-Glucose <=> ADP + alpha-D-Glucose 6-phosphate (R01786, EC 2.7.1.2). Catalysed by glucokinase: glkA_1 (JYK04_02811), glkA_2 (JYK04_04030), glkA_3 (JYK04_06187), glkA_4 (JYK04_06692). Alternatively: Polyphosphate + alpha-D-Glucose <=> Polyphosphate + alpha-D-Glucose 6-phosphate (R02189, EC 2.7.1.63). Catalysed by polyphosphate glucokinase: ppgK (JYK04_05429).
Step 2: alpha-D-Glucose 6-phosphate <=> D-Fructose 6-phosphate (R13199, EC 5.3.1.9). Catalysed by glucose-6-phosphate isomerase: pgi (JYK04_02580).
Step 3: D-Fructose 6-phosphate => D-Fructose 1,6-bisphosphate. ATP + D-Fructose 6-phosphate <=> ADP + D-Fructose 1,6-bisphosphate (R00756, EC 2.7.1.11). Catalysed by ATP-dependent phosphofructokinase / diphosphate-dependent phosphofructokinase: pfkA2_1 (JYK04_01900), pfp (JYK04_02804), pfkA2_2 (JYK04_05808).
Step 4: D-Fructose 1,6-bisphosphate <=> Glycerone phosphate + D-Glyceraldehyde 3-phosphate (R01068, EC 4.1.2.13). Catalysed by fructose-bisphosphate aldolase, class II: fba_1 (JYK04_01376), fba_2 (JYK04_04672).
Step 5: Glycerone phosphate <=> D-Glyceraldehyde 3-phosphate. D-Glyceraldehyde 3-phosphate <=> Glycerone phosphate (R01015, EC 5.3.1.1). Catalysed by triosephosphate isomerase (TIM): tpiA (JYK04_02583).
Step 6: D-Glyceraldehyde 3-phosphate <=> 3-Phospho-D-glyceroyl phosphate. D-Glyceraldehyde 3-phosphate + Orthophosphate + NAD+ <=> 3-Phospho-D-glyceroyl phosphate + NADH + H+ (R01061, EC 1.2.1.12). Catalysed by glyceraldehyde 3-phosphate dehydrogenase (phosphorylating): gap2_1 (JYK04_00542), gap2_2 (JYK04_02585), gap2_3 (JYK04_06914).
Step 7: 3-Phospho-D-glyceroyl phosphate <=> 3-Phospho-D-glycerate. ATP + 3-Phospho-D-glycerate <=> ADP + 3-Phospho-D-glyceroyl phosphate (R01512, EC 2.7.2.3). Catalysed by phosphoglycerate kinase: pgk (JYK04_02584).
Step 8: 3-Phospho-D-glycerate <=> 2-Phospho-D-glycerate. 2-Phospho-D-glycerate <=> 3-Phospho-D-glycerate (R01518, EC 5.4.2.11). Catalysed by 2,3-bisphosphoglycerate-dependent phosphoglycerate mutase: gpmA (JYK04_04087).
Step 9: 2-Phospho-D-glycerate <=> Phosphoenolpyruvate. 2-Phospho-D-glycerate <=> Phosphoenolpyruvate + H2O (R00658, EC 4.2.1.11). Catalysed by enolase 1/2/3: eno (JYK04_03666).
Step 10: Phosphoenolpyruvate => Pyruvate. ATP + Pyruvate <=> ADP + Phosphoenolpyruvate (R00200, EC 2.7.1.40). Catalysed by pyruvate kinase: pyk_1 (JYK04_02649), pyk_2 (JYK04_05805).

[Gluconeogenesis, oxaloacetate => fructose-6P (module M00003, complete in this genome)]
Step 1: Oxaloacetate => Phosphoenolpyruvate. GTP + Oxaloacetate <=> GDP + Phosphoenolpyruvate + CO2 (R00431, EC 4.1.1.32). Catalysed by phosphoenolpyruvate carboxykinase (GTP): pckG (JYK04_05343). Alternatively: ITP + Oxaloacetate <=> IDP + Phosphoenolpyruvate + CO2 (R00726, EC 4.1.1.32). Catalysed by phosphoenolpyruvate carboxykinase (GTP): pckG.
Step 2: Phosphoenolpyruvate <=> 2-Phospho-D-glycerate. Reaction R00658 (eno), as in step 9 of module M00001.
Step 3: 2-Phospho-D-glycerate <=> 3-Phospho-D-glycerate. Reaction R01518 (gpmA), as in step 8 of module M00001.
Step 4: 3-Phospho-D-glycerate <=> 3-Phospho-D-glyceroyl phosphate. Reaction R01512 (pgk), as in step 7 of module M00001.
Step 5: 3-Phospho-D-glyceroyl phosphate <=> D-Glyceraldehyde 3-phosphate. Reaction R01061 (gap2_1, gap2_2, gap2_3), as in step 6 of module M00001.
Step 6: D-Glyceraldehyde 3-phosphate <=> Glycerone phosphate. Reaction R01015 (tpiA), as in step 5 of module M00001.
Step 7: Glycerone phosphate + D-Glyceraldehyde 3-phosphate <=> D-Fructose 1,6-bisphosphate. Reaction R01068 (fba_1, fba_2), as in step 4 of module M00001.
Step 8: D-Fructose 1,6-bisphosphate => D-Fructose 6-phosphate. D-Fructose 1,6-bisphosphate + H2O <=> D-Fructose 6-phosphate + Orthophosphate (R00762, EC 3.1.3.11). Catalysed by fructose-1,6-bisphosphatase II: glpX (JYK04_05422).

[Pyruvate oxidation, pyruvate => acetyl-CoA (module M00307, complete in this genome)]
Step 1: Pyruvate + Thiamin diphosphate => 2-(alpha-Hydroxyethyl)thiamine diphosphate. Pyruvate + Thiamin diphosphate <=> 2-(alpha-Hydroxyethyl)thiamine diphosphate + CO2 (R00014, EC 1.2.4.1). Catalysed by pyruvate dehydrogenase E1 component: aceE_1 (JYK04_02866), aceE_2 (JYK04_03078).
Step 2: 2-(alpha-Hydroxyethyl)thiamine diphosphate + Enzyme N6-(lipoyl)lysine <=> [Dihydrolipoyllysine-residue acetyltransferase] S-acetyldihydrolipoyllysine + Thiamin diphosphate (R03270, EC 1.2.4.1). Catalysed by pyruvate dehydrogenase E1 component: aceE_1, aceE_2.
Step 3: [Dihydrolipoyllysine-residue acetyltransferase] S-acetyldihydrolipoyllysine <=> Acetyl-CoA + Enzyme N6-(dihydrolipoyl)lysine. Acetyl-CoA + Enzyme N6-(dihydrolipoyl)lysine <=> CoA + [Dihydrolipoyllysine-residue acetyltransferase] S-acetyldihydrolipoyllysine (R02569, EC 2.3.1.12). Catalysed by pyruvate dehydrogenase E2 component (dihydrolipoyllysine-residue acetyltransferase): dlaT (JYK04_02864).
Alternative to steps 1-3: Pyruvate => Acetyl-CoA. Pyruvate + CoA + NAD+ <=> Acetyl-CoA + CO2 + NADH + H+ (R00209, EC 1.2.1.104). Catalysed by pyruvate dehydrogenase E1 component: aceE_1, aceE_2; dihydrolipoyl dehydrogenase: pdhD (JYK04_02863), lpd (JYK04_06472); pyruvate dehydrogenase E2 component (dihydrolipoyllysine-residue acetyltransferase): dlaT. Alternatively: 2 Reduced ferredoxin + Acetyl-CoA + CO2 + 2 H+ <=> 2 Oxidized ferredoxin + Pyruvate + CoA (R01196, EC 1.2.7.11). Catalysed by 2-oxoglutarate/2-oxoacid ferredoxin oxidoreductase subunit alpha: korA (JYK04_05036); 2-oxoglutarate/2-oxoacid ferredoxin oxidoreductase subunit beta: korB (JYK04_05035).
Step 4: Enzyme N6-(dihydrolipoyl)lysine <=> Enzyme N6-(lipoyl)lysine. Enzyme N6-(dihydrolipoyl)lysine + NAD+ <=> Enzyme N6-(lipoyl)lysine + NADH + H+ (R07618, EC 1.8.1.4). Catalysed by dihydrolipoyl dehydrogenase: pdhD, lpd.

[Further reactions]
alpha-D-Glucose <=> beta-D-Glucose (R01602, EC 5.1.3.3). Catalysed by aldose 1-epimerase: yphB (JYK04_04670), mro (JYK04_07117).
beta-D-Glucose => beta-D-Glucose 6-phosphate. ATP + beta-D-Glucose <=> ADP + beta-D-Glucose 6-phosphate (R01600, EC 2.7.1.2). Catalysed by glucokinase: glkA_1, glkA_2, glkA_3, glkA_4.
beta-D-Glucose => beta-D-Glucose 6-phosphate. Polyphosphate + beta-D-Glucose <=> Polyphosphate + beta-D-Glucose 6-phosphate (R02187, EC 2.7.1.63). Catalysed by polyphosphate glucokinase: ppgK.
alpha-D-Glucose 6-phosphate <=> beta-D-Glucose 6-phosphate (R02739, EC 5.3.1.9). Catalysed by glucose-6-phosphate isomerase: pgi.
alpha-D-Glucose 6-phosphate <=> beta-D-Fructose 6-phosphate (R02740, EC 5.3.1.9). Catalysed by glucose-6-phosphate isomerase: pgi.
D-Fructose 6-phosphate <=> D-Fructose 1,6-bisphosphate. Diphosphate + D-Fructose 6-phosphate <=> Orthophosphate + D-Fructose 1,6-bisphosphate (R00764, EC 2.7.1.90). Catalysed by ATP-dependent phosphofructokinase / diphosphate-dependent phosphofructokinase: pfkA2_1, pfp, pfkA2_2.
Pyruvate <=> Phosphoenolpyruvate. ATP + Pyruvate + Orthophosphate <=> AMP + Phosphoenolpyruvate + Diphosphate (R00206, EC 2.7.9.1). Catalysed by pyruvate, orthophosphate dikinase: ppdK (JYK04_03155).
Acetyl-CoA => Acetate. ATP + Acetate + CoA <=> ADP + Acetyl-CoA + Orthophosphate (R00229, EC 6.2.1.13). Catalysed by acetate---CoA ligase (ADP-forming): pat_2 (JYK04_03897).
Acetate => Acetyl-CoA. ATP + Acetate + CoA <=> AMP + Diphosphate + Acetyl-CoA (R00235, EC 6.2.1.1). Catalysed by acetyl-CoA synthetase: acsA_2 (JYK04_04742), acsA_3 (JYK04_06636).
Acetaldehyde <=> Acetate. Acetaldehyde + NAD+ + H2O <=> Acetate + NADH + H+ (R00710, EC 1.2.1.3). Catalysed by aldehyde dehydrogenase (NAD+): ald_1 (JYK04_01550), ald_2 (JYK04_02367), geoB (JYK04_03030), yfmT (JYK04_04802), aldA (JYK04_05284).
Acetaldehyde <=> Acetate. Acetaldehyde + NADP+ + H2O <=> Acetate + NADPH + H+ (R00711, EC 1.2.1.-). Catalysed by aldehyde dehydrogenase: thcA (JYK04_01592).
Ethanol <=> Acetaldehyde. Ethanol + NADP+ <=> Acetaldehyde + NADPH + H+ (R00746, EC 1.1.1.2). Catalysed by alcohol dehydrogenase (NADP+): adhc1 (JYK04_05319).
Ethanol <=> Acetaldehyde. Ethanol + NAD+ <=> Acetaldehyde + NADH + H+ (R00754, EC 1.1.1.1). Catalysed by S-(hydroxymethyl)glutathione dehydrogenase / alcohol dehydrogenase: JYK04_02366, adhB (JYK04_02992); alcohol dehydrogenase, propanol-preferring: adhT (JYK04_01130).
D-Glucose => alpha-D-Glucose 6-phosphate. Protein N(pi)-phospho-L-histidine + D-Glucose <=> Protein histidine + alpha-D-Glucose 6-phosphate (R02738, EC 2.7.1.199). Catalysed by sugar PTS system EIIA component: crr (JYK04_02008).
Salicin => Salicin 6-phosphate. Protein N(pi)-phospho-L-histidine + Salicin <=> Protein histidine + Salicin 6-phosphate (R04394, EC 2.7.1.-). Catalysed by sugar PTS system EIIA component: crr.
Salicin 6-phosphate => beta-D-Glucose 6-phosphate. Salicin 6-phosphate + H2O <=> Salicyl alcohol + beta-D-Glucose 6-phosphate (R05134, EC 3.2.1.86). Catalysed by 6-phospho-beta-glucosidase: licH_1 (JYK04_03294), licH_2 (JYK04_06819).
Arbutin => Arbutin 6-phosphate. Protein N(pi)-phospho-L-histidine + Arbutin <=> Protein histidine + Arbutin 6-phosphate (R05132, EC 2.7.1.-). Catalysed by sugar PTS system EIIA component: crr.
Arbutin 6-phosphate => beta-D-Glucose 6-phosphate. Arbutin 6-phosphate + H2O <=> Hydroquinone + beta-D-Glucose 6-phosphate (R05133, EC 3.2.1.86). Catalysed by 6-phospho-beta-glucosidase: licH_1, licH_2.

[Modules complete in this genome]
Glycolysis, core module involving three-carbon compounds (M00002)
Gluconeogenesis, oxaloacetate => fructose-6P (M00003)
Glycolysis (Embden-Meyerhof pathway), glucose => pyruvate (M00001)
Pyruvate oxidation, pyruvate => acetyl-CoA (M00307)
